Peptidoglycan recycling in Roseibium hamelinense

Class: Cell wall biogenesis. Proteins placed by automatic annotation (unreviewed entries).

Member: anhydro-N-acetylmuramic acid kinase (EC 2.7.1.170). Genes: anmK (JM93_02021, A0A562T3C2)
  1,6-anhydro-N-acetyl-beta-muramate + ATP + H2O = N-acetyl-D-muramate 6-phosphate + ADP + H(+) [RHEA:24952]
